# Biosynthesis of various antibiotics - Pectobacterium versatile
KEGG pathway pvz00998
Organism: Pectobacterium versatile (Prokaryotes > Bacteria > Enterobacteria > Pectobacterium)
Projected from a reference pathway through KEGG orthologs, so not all of it need apply to this organism.
Class: Metabolism > Biosynthesis of other secondary metabolites

[Reactions]
Anthraniloyl-CoA => 2-Methylquinolin-4-ol. Anthraniloyl-CoA + 2 Malonyl-CoA <=> 2-Methylquinolin-4-ol + 3 CO2 + 3 CoA (R12049, EC 2.3.1.-). Catalysed by acyl carrier protein: acpP (OA04_17420).
